Organism: Vanilla planifolia
Source: MapMan bin assignment (PLAZA 5.0)

Genes assigned to this bin (8):
HPP92_019591, HPP92_018093, HPP92_025264, HPP92_008347, HPP92_025271, HPP92_023803, HPP92_000825, HPP92_019742

MapMan bin: Solute transport > carrier-mediated transport > MFS superfamily > anion transporter (Fabaceae-N70)
Identifier: 24.2.2.16
Parent bin: Solute transport > carrier-mediated transport > MFS superfamily
